Organism: Novacetimonas maltaceti. Proteins placed by automatic annotation (unreviewed entries).

Sub-pathway: L-cysteine from L-serine
Step 1 of 2: serine O-acetyltransferase (EC 2.3.1.30). Genes: cysE (KMAL_26940, A0A2S3VYH2)
  L-serine + acetyl-CoA = O-acetyl-L-serine + CoA [RHEA:24560]

Pathway: L-cysteine biosynthesis (amino-acid biosynthesis) in Novacetimonas maltaceti.
